Pathway: Sulfur metabolism - Acinetobacter tibetensis
KEGG pathway atz00920
Organism: Acinetobacter tibetensis (Prokaryotes > Bacteria > other Gammaproteobacteria > Acinetobacter)
Genes are placed on KEGG's reference pathway by orthology. The organism may not use every step.
Class: Metabolism > Energy metabolism

Cysteine biosynthesis, serine => cysteine (module M00021, complete in this genome)
Step 1: L-Serine => O-Acetyl-L-serine. L-Serine + Acetyl-CoA <=> O-Acetyl-L-serine + CoA (R00586, EC 2.3.1.30). Catalysed by serine O-acetyltransferase: cysE (M5E07_10245).
Step 2: O-Acetyl-L-serine + Hydrogen sulfide => L-Cysteine. O-Acetyl-L-serine + Hydrogen sulfide <=> L-Cysteine + Acetate (R00897, EC 2.5.1.47). Catalysed by cysteine synthase: cysK (M5E07_08010).

Assimilatory sulfate reduction, sulfate => H2S (module M00176, partly present)
Step 1: Sulfate <=> Adenylyl sulfate. ATP + Sulfate <=> Diphosphate + Adenylyl sulfate (R00529, EC 2.7.7.4). Catalysed by sulfate adenylyltransferase subunit 1: cysN (M5E07_11410); sulfate adenylyltransferase subunit 2: cysD (M5E07_11415).
Step 2: Adenylyl sulfate => 3'-Phosphoadenylyl sulfate. Reaction R00509. No gene is listed for this step.
Step 3: 3'-Phosphoadenylyl sulfate => Sulfite. Thioredoxin + 3'-Phosphoadenylyl sulfate <=> Thioredoxin disulfide + Sulfite + Adenosine 3',5'-bisphosphate (R02021, EC 1.8.4.8). Catalysed by phosphoadenosine phosphosulfate reductase: M5E07_12935.
Step 4: Sulfite <=> Hydrogen sulfide. Hydrogen sulfide + 3 NADP+ + 3 H2O <=> Sulfite + 3 NADPH + 3 H+ (R00858, EC 1.8.1.2). Catalysed by sulfite reductase (NADPH) flavoprotein alpha-component: M5E07_04015; sulfite reductase (NADPH) hemoprotein beta-component: M5E07_13145.

Dimethylsulfoniopropionate (DMSP) degradation, demethylation pathway, DMSP => methanethiol (module M00990, partly present)
Step 1: S,S-Dimethyl-beta-propiothetin => 3-(Methylthio)propanoate. Reaction R10333. No gene is listed for this step.
Step 2: 3-(Methylthio)propanoate => 3-(Methylthio)propanoyl-CoA. ATP + 3-(Methylthio)propanoate + CoA <=> AMP + Diphosphate + 3-(Methylthio)propanoyl-CoA (R10820, EC 6.2.1.44). Catalysed by 3-(methylthio)propionyl---CoA ligase: M5E07_02820, M5E07_10260.
Step 3: 3-(Methylthio)propanoyl-CoA => 3-(Methylthio)acryloyl-CoA. 3-(Methylthio)propanoyl-CoA + Acceptor <=> 3-(Methylthio)acryloyl-CoA + Reduced acceptor (R11130, EC 1.3.99.41). Catalysed by 3-(methylsulfanyl)propanoyl-CoA dehydrogenase: M5E07_01535, M5E07_13530, M5E07_13535.
Step 4: 3-(Methylthio)acryloyl-CoA => Methanethiol + Acetaldehyde. Reaction R10936. No gene is listed for this step.

Further reactions
  3'-Phosphoadenylyl sulfate => Adenylyl sulfate. 3'-Phosphoadenylyl sulfate + H2O <=> Adenylyl sulfate + Orthophosphate (R00508, EC 3.1.3.7). Catalysed by 3'(2'), 5'-bisphosphate nucleotidase: M5E07_09080.
  O-Succinyl-L-homoserine + Hydrogen sulfide => Succinate + L-Homocysteine. O-Succinyl-L-homoserine + Hydrogen sulfide <=> L-Homocysteine + Succinate (R01288, EC 2.5.1.-). Catalysed by O-succinylhomoserine sulfhydrylase: M5E07_07590.
  Hydrogen sulfide => Polysulfide. n Hydrogen sulfide + n Quinone <=> Polysulfide + n Hydroquinone (R10152, EC 1.8.5.4). Catalysed by sulfide:quinone oxidoreductase: M5E07_06845.
  Thiosulfate => Sulfite. Thiosulfate + Cyanide ion <=> Sulfite + Thiocyanate (R01931, EC 2.8.1.1). Catalysed by thiosulfate/3-mercaptopyruvate sulfurtransferase: M5E07_00335.
  L-Homoserine => O-Succinyl-L-homoserine. Succinyl-CoA + L-Homoserine <=> CoA + O-Succinyl-L-homoserine (R01777, EC 2.3.1.46). Catalysed by homoserine O-acetyltransferase/O-succinyltransferase: M5E07_13745.
  Alkanesulfonate => Sulfite. Alkanesulfonate + Reduced FMN + Oxygen <=> Aldehyde + FMN + Sulfite + H2O (R07210, EC 1.14.14.5). Catalysed by FMN reductase: msuE (M5E07_00690); alkanesulfonate monooxygenase: ssuD (M5E07_15985).
  Dimethyl sulfone => Methanesulfonic acid. Dimethyl sulfone + 2 Reduced FMN + 2 Oxygen <=> Methanesulfonic acid + Formaldehyde + 2 FMN + 2 H2O (R10203, EC 1.14.14.35). Catalysed by dimethylsulfone monooxygenase: sfnG (M5E07_00685).
  Methanesulfonic acid => Sulfite. Methanesulfonic acid + Reduced FMN + Oxygen <=> FMN + Sulfite + H2O + Formaldehyde (R10206, EC 1.14.14.34, 1.14.14.5). Catalysed by FMN reductase: msuE; alkanesulfonate monooxygenase: ssuD.

Other genes on the map
  M5E07_05230: sulfate ABC transporter substrate-binding protein [K02048]
  M5E07_01160: sulfate ABC transporter substrate-binding protein [K23163]
  cysT (M5E07_05220): sulfate ABC transporter permease subunit CysT [K02046]
  cysW (M5E07_05215): sulfate ABC transporter permease subunit CysW [K02047]
  M5E07_05210: sulfate ABC transporter ATP-binding protein [K02045; EC 7.3.2.3]
  M5E07_15975: sulfonate ABC transporter substrate-binding protein [K15553]
  M5E07_15980: aliphatic sulfonate ABC transporter substrate-binding protein [K15553]
  ssuC (M5E07_15990): aliphatic sulfonate ABC transporter permease SsuC [K15554]
  M5E07_15995: ATP-binding cassette domain-containing protein [K15555; EC 7.6.2.14]

Modules complete in this genome
  Cysteine biosynthesis, serine => cysteine (M00021)
